# Ribosome biogenesis in eukaryotes - Pseudomonas vesperimontis
KEGG pathway pvq03008
Organism: Pseudomonas vesperimontis (Prokaryotes > Bacteria > other Gammaproteobacteria > Pseudomonas)
The steps and any description are KEGG's general ones. This genome's genes are matched to them by orthology.
Only part of this genome's gene assignments is listed here.
Class: Genetic Information Processing > Translation

Genes:
  rnc (WOB24_06170): ribonuclease III [K03685; EC 3.1.26.3]
